One subsystem of KBase model GCF_000746585.1, a genome-scale metabolic model of Rickettsiales bacterium Ac37b: 54 reactions and 10 genes.
The model file names no subsystems; reactions are grouped by the subsystem or pathway that their identifiers have in BiGG, VMH, KEGG or MetaCyc, so a group may be only a fragment of its pathway.

1. Glycerophosphodiester phosphodiesterase (Glycerophosphoglycerol), EC 3.1.4.46
   H2O + Glycerophosphoglycerol → H+ + Glycerol-3-phosphate + Glycerol  (cytosol)
   Genes: NOVO_RS07165

2. sn-Glycerol-3-phosphate:NADP+ 2-oxidoreductase, EC 1.1.1.94
   NADP + Glycerol-3-phosphate ⇌ NADPH + H+ + Glycerone-phosphate  (cytosol)
   Genes: NOVO_RS03310
   KEGG R00844

3. sn-Glycerol-3-phosphate:NAD+ 2-oxidoreductase, EC 1.1.1.8, 1.1.1.94
   NAD + Glycerol-3-phosphate ⇌ NADH + H+ + Glycerone-phosphate  (cytosol)
   Genes: NOVO_RS03310
   KEGG R00842

4. glycerol-3-phosphate acyltransferase (C18:0), EC 2.3.1.15
   H+ + Glycerol-3-phosphate + Octadecanoyl-ACP → ACP + 1-octadecanoyl-sn-glycerol 3-phosphate  (cytosol)
   Genes: NOVO_RS03400 and NOVO_RS04130

5. 1-octadecanoyl-sn-glycerol 3-phosphate O-acyltransferase (n-C18:0), EC 2.3.1.51
   2 H+ + Octadecanoyl-ACP + 1-octadecanoyl-sn-glycerol 3-phosphate → ACP + 1,2-dioctadecanoyl-sn-glycerol 3-phosphate  (cytosol)
   Genes: NOVO_RS00930

6. CDP-diacylglycerol synthetase (n-C18:0), EC 2.7.7.41
   CTP + 1,2-dioctadecanoyl-sn-glycerol 3-phosphate ⇌ PPi + H+ + CDP-1,2-dioctadecanoylglycerol  (cytosol)
   Genes: NOVO_RS06585

7. Phosphatidylserine syntase (n-C18:0), EC 2.7.8.8
   L-Serine + CDP-1,2-dioctadecanoylglycerol → CMP + 2 H+ + phosphatidylserine dioctadecanoyl  (cytosol)
   Genes: NOVO_RS05360

8. Phosphatidylserine decarboxylase (n-C18:0), EC 4.1.1.65
   2 H+ + phosphatidylserine dioctadecanoyl ⇌ CO2 + phosphatidylethanolamine dioctadecanoyl  (cytosol)
   Genes: NOVO_RS05355

9. Phosphatidylglycerol synthase (n-C18:0), EC 2.7.8.5
   Glycerol-3-phosphate + CDP-1,2-dioctadecanoylglycerol ⇌ CMP + Phosphatidylglycerophosphate dioctadecanoyl  (cytosol)
   Genes: NOVO_RS00680

10. phosphatidylglycerol phosphate phosphatase (n-C18:0), EC 3.1.3.27
   H2O + Phosphatidylglycerophosphate dioctadecanoyl → Phosphate + H+ + Phosphatidylglycerol dioctadecanoyl  (cytosol)
   Genes: NOVO_RS00190

11. Phosphatidylglycerol synthase (n-C16:0), EC 2.7.8.5
   Glycerol-3-phosphate + CDP-1,2-dihexadecanoylglycerol ⇌ CMP + Phosphatidylglycerophosphate dihexadecanoyl  (cytosol)
   Genes: NOVO_RS00680

12. phosphatidylglycerol phosphate phosphatase (n-C16:0), EC 3.1.3.27
   H2O + Phosphatidylglycerophosphate dihexadecanoyl → Phosphate + H+ + Phosphatidylglycerol dihexadecanoyl  (cytosol)
   Genes: NOVO_RS00190

13. Phosphatidylglycerol synthase (n-C18:1), EC 2.7.8.5
   Glycerol-3-phosphate + CDP-1,2-dioctadec-11-enoylglycerol ⇌ CMP + Phosphatidylglycerophosphate dioctadec-11-enoyl  (cytosol)
   Genes: NOVO_RS00680

14. phosphatidylglycerol phosphate phosphatase (n-C18:1), EC 3.1.3.27
   H2O + Phosphatidylglycerophosphate dioctadec-11-enoyl → Phosphate + H+ + Phosphatidylglycerol dioctadec-11-enoyl  (cytosol)
   Genes: NOVO_RS00190

15. glycerol-3-phosphate acyltransferase (C12:0), EC 2.3.1.15
   Glycerol-3-phosphate + Dodecanoyl-ACP → ACP + 1-dodecanoyl-sn-glycerol 3-phosphate  (cytosol)
   Genes: NOVO_RS03400 and NOVO_RS04130

16. 1-tetradecanoyl-sn-glycerol 3-phosphate O-acyltransferase (n-C12:0), EC 2.3.1.51
   H+ + Dodecanoyl-ACP + 1-dodecanoyl-sn-glycerol 3-phosphate → ACP + 1,2-didodecanoyl-sn-glycerol 3-phosphate  (cytosol)
   Genes: NOVO_RS00930

17. CDP-diacylglycerol synthetase (n-C12:0), EC 2.7.7.41
   CTP + 1,2-didodecanoyl-sn-glycerol 3-phosphate ⇌ PPi + H+ + CDP-1,2-didodecanoylglycerol  (cytosol)
   Genes: NOVO_RS06585

18. Phosphatidylserine syntase (n-C12:0), EC 2.7.8.8
   L-Serine + CDP-1,2-didodecanoylglycerol → CMP + 2 H+ + phosphatidylserine didodecanoyl  (cytosol)
   Genes: NOVO_RS05360

19. Phosphatidylserine decarboxylase (n-C12:0), EC 4.1.1.65
   2 H+ + phosphatidylserine didodecanoyl ⇌ CO2 + phosphatidylethanolamine didodecanoyl  (cytosol)
   Genes: NOVO_RS05355

20. Phosphatidylglycerol synthase (n-C12:0), EC 2.7.8.5
   Glycerol-3-phosphate + CDP-1,2-didodecanoylglycerol ⇌ CMP + Phosphatidylglycerophosphate didodecanoyl  (cytosol)
   Genes: NOVO_RS00680

21. phosphatidylglycerol phosphate phosphatase (n-C14:0), EC 3.1.3.27
   H2O + Phosphatidylglycerophosphate didodecanoyl → Phosphate + H+ + Phosphatidylglycerol didodecanoyl  (cytosol)
   Genes: NOVO_RS00190

22. glycerol-3-phosphate acyltransferase (C14:0), EC 2.3.1.15
   Glycerol-3-phosphate + Myristoyl-ACP → ACP + 1-tetradecanoyl-sn-glycerol 3-phosphate  (cytosol)
   Genes: NOVO_RS03400 and NOVO_RS04130

23. 1-tetradecanoyl-sn-glycerol 3-phosphate O-acyltransferase (n-C14:0), EC 2.3.1.51
   H+ + Myristoyl-ACP + 1-tetradecanoyl-sn-glycerol 3-phosphate → ACP + 1,2-ditetradecanoyl-sn-glycerol 3-phosphate  (cytosol)
   Genes: NOVO_RS00930

24. CDP-diacylglycerol synthetase (n-C14:0), EC 2.7.7.41
   CTP + 1,2-ditetradecanoyl-sn-glycerol 3-phosphate ⇌ PPi + H+ + CDP-1,2-ditetradecanoylglycerol  (cytosol)
   Genes: NOVO_RS06585

25. Phosphatidylserine syntase (n-C14:0), EC 2.7.8.8
   L-Serine + CDP-1,2-ditetradecanoylglycerol → CMP + 2 H+ + phosphatidylserine ditetradecanoyl  (cytosol)
   Genes: NOVO_RS05360

26. Phosphatidylserine decarboxylase (n-C14:0), EC 4.1.1.65
   2 H+ + phosphatidylserine ditetradecanoyl ⇌ CO2 + phosphatidylethanolamine ditetradecanoyl  (cytosol)
   Genes: NOVO_RS05355

27. Phosphatidylglycerol synthase (n-C14:0), EC 2.7.8.5
   Glycerol-3-phosphate + CDP-1,2-ditetradecanoylglycerol ⇌ CMP + Phosphatidylglycerophosphate ditetradecanoyl  (cytosol)
   Genes: NOVO_RS00680

28. phosphatidylglycerol phosphate phosphatase (n-C14:0), EC 3.1.3.27
   H2O + Phosphatidylglycerophosphate ditetradecanoyl → Phosphate + H+ + Phosphatidylglycerol ditetradecanoyl  (cytosol)
   Genes: NOVO_RS00190

29. glycerol-3-phosphate acyltransferase (C18:1), EC 2.3.1.15
   2 H+ + Glycerol-3-phosphate + Octadecenoyl-ACP → ACP + 1-octadec-11-enoyl-sn-glycerol 3-phosphate  (cytosol)
   Genes: NOVO_RS03400 and NOVO_RS04130

30. 1-octadec-7-enoyl-sn-glycerol 3-phosphate O-acyltransferase (n-C18:1), EC 2.3.1.51
   H+ + Octadecenoyl-ACP + 1-octadec-11-enoyl-sn-glycerol 3-phosphate → ACP + 1,2-dioctadec-11-enoyl-sn-glycerol 3-phosphate  (cytosol)
   Genes: NOVO_RS00930

31. CDP-diacylglycerol synthetase (n-C18:1), EC 2.7.7.41
   CTP + 1,2-dioctadec-11-enoyl-sn-glycerol 3-phosphate ⇌ PPi + H+ + CDP-1,2-dioctadec-11-enoylglycerol  (cytosol)
   Genes: NOVO_RS06585

32. Phosphatidylserine syntase (n-C18:1), EC 2.7.8.8
   L-Serine + CDP-1,2-dioctadec-11-enoylglycerol → CMP + 2 H+ + phosphatidylserine dioctadec-11-enoyl  (cytosol)
   Genes: NOVO_RS05360

33. Phosphatidylserine decarboxylase (n-C18:1), EC 4.1.1.65
   2 H+ + phosphatidylserine dioctadec-11-enoyl ⇌ CO2 + phosphatidylethanolamine dioctadec-11-enoyl  (cytosol)
   Genes: NOVO_RS05355

34. Phosphatidylglycerol synthase (n-C14:1), EC 2.7.8.5
   Glycerol-3-phosphate + CDP-1,2-ditetradec-7-enoylglycerol ⇌ CMP + Phosphatidylglycerophosphate ditetradec-7-enoyl  (cytosol)
   Genes: NOVO_RS00680

35. phosphatidylglycerol phosphate phosphatase (n-C14:1), EC 3.1.3.27
   H2O + Phosphatidylglycerophosphate ditetradec-7-enoyl → Phosphate + H+ + Phosphatidylglycerol ditetradec-7-enoyl  (cytosol)
   Genes: NOVO_RS00190

36. glycerol-3-phosphate acyltransferase (C14:1), EC 2.3.1.15
   2 H+ + Glycerol-3-phosphate + Tetradecenoyl-ACP → ACP + 1-tetradec-7-enoyl-sn-glycerol 3-phosphate  (cytosol)
   Genes: NOVO_RS03400 and NOVO_RS04130

37. 1-tetradec-7-enoyl-sn-glycerol 3-phosphate O-acyltransferase (n-C14:1), EC 2.3.1.51
   H+ + Tetradecenoyl-ACP + 1-tetradec-7-enoyl-sn-glycerol 3-phosphate → ACP + 1,2-ditetradec-7-enoyl-sn-glycerol 3-phosphate  (cytosol)
   Genes: NOVO_RS00930

38. CDP-diacylglycerol synthetase (n-C14:1), EC 2.7.7.41
   CTP + 1,2-ditetradec-7-enoyl-sn-glycerol 3-phosphate ⇌ PPi + H+ + CDP-1,2-ditetradec-7-enoylglycerol  (cytosol)
   Genes: NOVO_RS06585

39. Phosphatidylserine syntase (n-C14:1), EC 2.7.8.8
   L-Serine + CDP-1,2-ditetradec-7-enoylglycerol → CMP + 2 H+ + phosphatidylserine ditetradec-7-enoyl  (cytosol)
   Genes: NOVO_RS05360

40. Phosphatidylserine decarboxylase (n-C14:1), EC 4.1.1.65
   2 H+ + phosphatidylserine ditetradec-7-enoyl ⇌ CO2 + phosphatidylethanolamine ditetradec-7-enoyl  (cytosol)
   Genes: NOVO_RS05355

41. glycerol-3-phosphate acyltransferase (C16:1), EC 2.3.1.15
   2 H+ + Glycerol-3-phosphate + Hexadecenoyl-ACP → ACP + 1-hexadec-9-enoyl-sn-glycerol 3-phosphate  (cytosol)
   Genes: NOVO_RS03400 and NOVO_RS04130

42. 1-hexadec-7-enoyl-sn-glycerol 3-phosphate O-acyltransferase (n-C16:1), EC 2.3.1.51
   H+ + Hexadecenoyl-ACP + 1-hexadec-9-enoyl-sn-glycerol 3-phosphate → ACP + 1,2-dihexadec-9-enoyl-sn-glycerol 3-phosphate  (cytosol)
   Genes: NOVO_RS00930

43. CDP-diacylglycerol synthetase (n-C16:1), EC 2.7.7.41
   CTP + 1,2-dihexadec-9-enoyl-sn-glycerol 3-phosphate ⇌ PPi + H+ + CDP-1,2-dihexadec-9-enoylglycerol  (cytosol)
   Genes: NOVO_RS06585

44. Phosphatidylserine syntase (n-C16:1), EC 2.7.8.8
   L-Serine + CDP-1,2-dihexadec-9-enoylglycerol → CMP + 2 H+ + phosphatidylserine dihexadec-9-enoyl  (cytosol)
   Genes: NOVO_RS05360

45. Phosphatidylserine decarboxylase (n-C16:1), EC 4.1.1.65
   2 H+ + phosphatidylserine dihexadec-9-enoyl ⇌ CO2 + phosphatidylethanolamine dihexadec-9enoyl  (cytosol)
   Genes: NOVO_RS05355

46. Phosphatidylglycerol synthase (n-C16:1), EC 2.7.8.5
   Glycerol-3-phosphate + CDP-1,2-dihexadec-9-enoylglycerol ⇌ CMP + Phosphatidylglycerophosphate dihexadec-9-enoyl  (cytosol)
   Genes: NOVO_RS00680

47. phosphatidylglycerol phosphate phosphatase (n-C16:1), EC 3.1.3.27
   H2O + Phosphatidylglycerophosphate dihexadec-9-enoyl → Phosphate + H+ + Phosphatidylglycerol dihexadec-9-enoyl  (cytosol)
   Genes: NOVO_RS00190

48. glycerol-3-phosphate acyltransferase (C16:0), EC 2.3.1.15
   2 H+ + Glycerol-3-phosphate + Palmitoyl-ACP → ACP + 1-hexadecanoyl-sn-glycerol 3-phosphate  (cytosol)
   Genes: NOVO_RS03400 and NOVO_RS04130

49. 1-hexadecanoyl-sn-glycerol 3-phosphate O-acyltransferase (n-C16:0), EC 2.3.1.51
   H+ + Palmitoyl-ACP + 1-hexadecanoyl-sn-glycerol 3-phosphate → ACP + 1,2-dihexadecanoyl-sn-glycerol 3-phosphate  (cytosol)
   Genes: NOVO_RS00930

50. CDP-diacylglycerol synthetase (n-C16:0), EC 2.7.7.41
   CTP + 1,2-dihexadecanoyl-sn-glycerol 3-phosphate ⇌ PPi + H+ + CDP-1,2-dihexadecanoylglycerol  (cytosol)
   Genes: NOVO_RS06585

51. Phosphatidylserine syntase (n-C16:0), EC 2.7.8.8
   L-Serine + CDP-1,2-dihexadecanoylglycerol → CMP + 2 H+ + phosphatidylserine dihexadecanoyl  (cytosol)
   Genes: NOVO_RS05360

52. Phosphatidylserine decarboxylase (n-C16:0), EC 4.1.1.65
   2 H+ + phosphatidylserine dihexadecanoyl ⇌ CO2 + phosphatidylethanolamine dihexadecanoyl  (cytosol)
   Genes: NOVO_RS05355

53. sn-Glycero-3-phosphocholine glycerophosphohydrolase, EC 3.1.4.2, 3.1.4.46
   H2O + Glycerophosphocholine → H+ + Glycerol-3-phosphate + Choline  (cytosol)
   Genes: NOVO_RS07165
   KEGG R01030

54. sn-Glycero-3-phosphoethanolamine glycerophosphohydrolase, EC 3.1.4.2, 3.1.4.46
   H2O + Glycerophosphoethanolamine → H+ + Glycerol-3-phosphate + Aminoethanol  (cytosol)
   Genes: NOVO_RS07165
   KEGG R01470

Genes: NOVO_RS00930, NOVO_RS06585, NOVO_RS05360, NOVO_RS07165, NOVO_RS05355, NOVO_RS00190, NOVO_RS03310, NOVO_RS03400, NOVO_RS04130, NOVO_RS00680

Subsystem: Glycerophospholipid metabolism